Nitrogen metabolism in Trichophyton equinum CBS 127.97

Class: Energy metabolism. Proteins placed by automatic annotation (unreviewed entries).

Member: glutamate synthase (NADH) (EC 1.4.1.14). Genes: TEQG_06235 (F2PZK9)
  2 L-glutamate + NAD(+) = L-glutamine + 2-oxoglutarate + NADH + H(+) [RHEA:13753]
